A KEGG organism pathway
Organism: Sorangium sp. So ce836 (Prokaryotes > Bacteria > Myxococcota > Sorangium)
The steps and any description are KEGG's general ones. This genome's genes are matched to them by orthology.
Only part of this genome's gene assignments is listed here.

## Interactions and regulation (reference wiring, genes placed by orthology)
  Key: -> activation, -| inhibition, => induced expression, =| repressed expression, --- binding, -+- dissociation, ..> indirect effect, -/- lost interaction, ... state change.
  Sulfate/Thiosulfate is linked to cysT_1/cysT_2 (relation type not given)
  Orthophosphate is linked to the complex of pstA + pstC + pstS (relation type not given)
  Nitrate/Nitrite/Cyanate is linked to the complex of cmpD_2/cmpD_3 + cmpB_2 + nrtA (relation type not given)
  Alkanesulfonate is linked to the complex of ssuB_1 group (ssuB_1, ssuB_2, ssuB_3, tauB_1, ssuB_4) + ssuC_1 group (ssuC_1, ssuC_2, ssuC_3, ssuC_4, cmpB_1, ssuC_7) (relation type not given)
  Sodium cation is linked to natA (relation type not given)
  Oleandomycin is linked to yknY_4 (relation type not given)
  Spermidine/Putrescine is linked to the complex of potA_1/potA_2 + potB_1/potB_2 + potD_1/potD_2 (relation type not given)
  Molybdate is linked to modA (relation type not given)
  Maltose/Maltodextrin is linked to ugpC/msiK (relation type not given)
  Betaine/Choline/L-Proline is linked to opuBA (relation type not given)
  Galactose oligosaccharide/Cyclomaltodextrin/Maltodextrin is linked to the complex of ugpC/msiK + sugB_2 (relation type not given)
  L-Valine/L-Leucine/L-Isoleucine is linked to the complex of livF_1/livF_3 + lptB_1/lptB_2 + livH_1/livH_3 (relation type not given)
  Melibiose/Raffinose/Isomaltotriose is linked to the complex of ugpC/msiK + melC + melD + msmE (relation type not given)
  Mannitol/D-Sorbitol is linked to ugpC/msiK (relation type not given)
  D-Methionine is linked to the complex of metN + metP + metQ (relation type not given)
  Urea is linked to the complex of livF_2 + ecfA3_2 + NQZ70_07026 [urtC] + livH_2 + amiC (relation type not given)
  Sucrose/Maltose/alpha,alpha-Trehalose is linked to ugpC/msiK (relation type not given)
  Oligopeptide is linked to the complex of oppD_1 + oppC_1 + oppB + NQZ70_04369 [oppA] (relation type not given)
  alpha,alpha-Trehalose/Maltose is linked to the complex of sugB_1 + sugA + NQZ70_06482 [thuE] (relation type not given)
  Cellobiose is linked to ugpC/msiK (relation type not given)
  alpha-1,5-L-Arabinobiose/alpha-1,5-L-Arabinotriose/alpha-1,5-L-Arabinotetraose is linked to ugpC/msiK (relation type not given)
  Chitobiose is linked to ugpC/msiK (relation type not given)
  Phospholipid is linked to the complex of mkl_1 group (mkl_1, mkl_2, mkl_3, mkl_4) + NQZ70_07720 [mlaC] + NQZ70_05780 [mlaD]/NQZ70_09012 [mlaD] (relation type not given)
  D-Glucose/D-Mannose is linked to ugpC/msiK (relation type not given)
  Adenosine/Inosine/Uridine is linked to the complex of NQZ70_05714 [bmpA] + rbsA_1 group (rbsA_1, rbsA_3, rbsA_5, rbsA_6) (relation type not given)
  Methyl beta-D-galactoside is linked to the complex of mglA_1 + mglC + mglB (relation type not given)
  D-Xylose is linked to xylF (relation type not given)
  AI-2/D-Ribose/D-Xylose is linked to the complex of rbsC_1 group (rbsC_1, rbsC_2, alsC, rbsC_3) + NQZ70_03248 [rbsB]/NQZ70_05063 [rbsB] (relation type not given)
  D-Galactofuranose is linked to fruK_1/fruK_2 (relation type not given)
  Cobalt ion is linked to the complex of ecfT + ecfA3_1 (relation type not given)
  Nickel is linked to the complex of ecfT + ecfA3_1 (relation type not given)
  sn-Glycerol 3-phosphate is linked to lacG (relation type not given)

## Genes
  lptB_1 (NQZ70_05112): branched-chain amino acid transport system ATP-binding protein [K01995]
  lptB_2 (NQZ70_09470): branched-chain amino acid transport system ATP-binding protein [K01995]
  livF_1 (NQZ70_05113): branched-chain amino acid transport system ATP-binding protein [K01996]
  livF_3 (NQZ70_09469): branched-chain amino acid transport system ATP-binding protein [K01996]
  livH_1 (NQZ70_05110): branched-chain amino acid transport system permease protein [K01997]
  livH_3 (NQZ70_09846): branched-chain amino acid transport system permease protein [K01997]
  ecfA3_1 (NQZ70_00482): cobalt/nickel transport system ATP-binding protein [K02006]
  ecfT (NQZ70_00483): cobalt/nickel transport system permease protein [K02008]
  modA (NQZ70_01678): molybdate transport system substrate-binding protein [K02020]
  pstC (NQZ70_03749): phosphate transport system permease protein [K02037]
  pstA (NQZ70_03748): phosphate transport system permease protein [K02038]
  pstS (NQZ70_03750): Phosphate-binding protein PstS [K02040]
  cysT_1 (NQZ70_00569): sulfate/thiosulfate transport system permease protein [K02046]
  cysT_2 (NQZ70_10002): sulfate/thiosulfate transport system permease protein [K02046]
  mkl_1 (NQZ70_03944): phospholipid/cholesterol/gamma-HCH transport system ATP-binding protein [K02065]
  mkl_2 (NQZ70_04629): phospholipid/cholesterol/gamma-HCH transport system ATP-binding protein [K02065]
  mkl_3 (NQZ70_04965): phospholipid/cholesterol/gamma-HCH transport system ATP-binding protein [K02065]
  mkl_4 (NQZ70_05781): phospholipid/cholesterol/gamma-HCH transport system ATP-binding protein [K02065]
  NQZ70_05780: hypothetical protein [K02067]
  NQZ70_09012: hypothetical protein [K02067]
  metN (NQZ70_01037): D-methionine transport system ATP-binding protein [K02071]
  metP (NQZ70_01038): D-methionine transport system permease protein [K02072]
  metQ (NQZ70_01039): D-methionine transport system substrate-binding protein [K02073]
  lacG (NQZ70_10615): sn-glycerol 3-phosphate transport system permease protein [K05815]
  opuBA (NQZ70_09018): osmoprotectant transport system ATP-binding protein [K05847; EC 7.6.2.9]
  NQZ70_07720: hypothetical protein [K07323]
  NQZ70_05714: Purine-binding protein [K07335]
  natA (NQZ70_00939): sodium transport system ATP-binding protein [K09697; EC 7.2.2.4]
  ugpC (NQZ70_09119): multiple sugar transport system ATP-binding protein [K10112; EC 7.5.2.-]
  msiK (NQZ70_10612): multiple sugar transport system ATP-binding protein [K10112; EC 7.5.2.-]
  msmE (NQZ70_02774): raffinose/stachyose/melibiose transport system substrate-binding protein [K10117]
  melD (NQZ70_02775): raffinose/stachyose/melibiose transport system permease protein [K10118]
  melC (NQZ70_02776): raffinose/stachyose/melibiose transport system permease protein [K10119]
  NQZ70_06482: putative ABC transporter-binding protein [K10236]
  sugA (NQZ70_06481): trehalose/maltose transport system permease protein [K10237]
  sugB_1 (NQZ70_06480): trehalose/maltose transport system permease protein [K10238]
  NQZ70_03248: hypothetical protein [K10439]
  NQZ70_05063: hypothetical protein [K10439]
  rbsC_1 (NQZ70_05061): ribose transport system permease protein [K10440]
  rbsC_2 (NQZ70_05837): ribose transport system permease protein [K10440]
  alsC (NQZ70_05838): ribose transport system permease protein [K10440]
  rbsC_3 (NQZ70_05924): ribose transport system permease protein [K10440]
  mglB (NQZ70_00287): methyl-galactoside transport system substrate-binding protein [K10540]
  mglC (NQZ70_00285): methyl-galactoside transport system permease protein [K10541]
  mglA_1 (NQZ70_00286): methyl-galactoside transport system ATP-binding protein [K10542; EC 7.5.2.11]
  xylF (NQZ70_07463): D-xylose transport system substrate-binding protein [K10543]
  chvE (NQZ70_02960): putative multiple sugar transport system substrate-binding protein [K10546]
  xylH_1 (NQZ70_02958): putative multiple sugar transport system permease protein [K10547]
  xylG_1 (NQZ70_02959): putative multiple sugar transport system ATP-binding protein [K10548; EC 7.5.2.-]
  fruK_1 (NQZ70_02446): galactofuranose transport system ATP-binding protein [K10820; EC 7.5.2.9]
  fruK_2 (NQZ70_10024): galactofuranose transport system ATP-binding protein [K10820; EC 7.5.2.9]
  potD_1 (NQZ70_10495): spermidine/putrescine transport system substrate-binding protein [K11069]
  potD_2 (NQZ70_10644): spermidine/putrescine transport system substrate-binding protein [K11069]
  potB_1 (NQZ70_10499): spermidine/putrescine transport system permease protein [K11071]
  potB_2 (NQZ70_10645): spermidine/putrescine transport system permease protein [K11071]
  potA_1 (NQZ70_10500): spermidine/putrescine transport system ATP-binding protein [K11072; EC 7.6.2.11]
  potA_2 (NQZ70_10646): spermidine/putrescine transport system ATP-binding protein [K11072; EC 7.6.2.11]
  amiC (NQZ70_07024): urea transport system substrate-binding protein [K11959]
  livH_2 (NQZ70_07025): urea transport system permease protein [K11960]
  NQZ70_07026: hypothetical protein [K11961]
  ecfA3_2 (NQZ70_07027): urea transport system ATP-binding protein [K11962]
  livF_2 (NQZ70_07028): urea transport system ATP-binding protein [K11963]
  ssuC_1 (NQZ70_00367): sulfonate transport system permease protein [K15554]
  ssuC_2 (NQZ70_00877): sulfonate transport system permease protein [K15554]
  ssuC_3 (NQZ70_01851): sulfonate transport system permease protein [K15554]
  ssuC_4 (NQZ70_01852): sulfonate transport system permease protein [K15554]
  cmpB_1 (NQZ70_03539): sulfonate transport system permease protein [K15554]
  ssuC_7 (NQZ70_06092): sulfonate transport system permease protein [K15554]
  ssuB_1 (NQZ70_00368): sulfonate transport system ATP-binding protein [K15555; EC 7.6.2.14]
  ssuB_2 (NQZ70_00876): sulfonate transport system ATP-binding protein [K15555; EC 7.6.2.14]
  ssuB_3 (NQZ70_01853): sulfonate transport system ATP-binding protein [K15555; EC 7.6.2.14]
  tauB_1 (NQZ70_03540): sulfonate transport system ATP-binding protein [K15555; EC 7.6.2.14]
  ssuB_4 (NQZ70_06093): sulfonate transport system ATP-binding protein [K15555; EC 7.6.2.14]
  nrtA (NQZ70_05068): nitrate/nitrite transport system substrate-binding protein [K15576]
  cmpB_2 (NQZ70_05067): nitrate/nitrite transport system permease protein [K15577]
  cmpD_2 (NQZ70_05065): nitrate/nitrite transport system ATP-binding protein [K15578; EC 7.3.2.4]
  cmpD_3 (NQZ70_05066): nitrate/nitrite transport system ATP-binding protein [K15578; EC 7.3.2.4]
  NQZ70_04369: hypothetical protein [K15580]
  oppB (NQZ70_04382): oligopeptide transport system permease protein [K15581]
  oppC_1 (NQZ70_04383): oligopeptide transport system permease protein [K15582]
  oppD_1 (NQZ70_04384): oligopeptide transport system ATP-binding protein [K15583]
  sugB_2 (NQZ70_09117): arabinogalactan oligomer / maltooligosaccharide transport system permease protein [K15772]
  yknY_4 (NQZ70_09661): oleandomycin transport system ATP-binding protein [K18232]
  yheI (NQZ70_00019): ATP-binding cassette, subfamily B, multidrug efflux pump [K18889]
  sbp_1 (NQZ70_00568): sulfate/thiosulfate transport system substrate-binding protein [K23163]
  sbp_2 (NQZ70_10003): sulfate/thiosulfate transport system substrate-binding protein [K23163]
  rbsA_1 (NQZ70_04482): general nucleoside transport system ATP-binding protein [K23537]
  rbsA_3 (NQZ70_05712): general nucleoside transport system ATP-binding protein [K23537]
  rbsA_5 (NQZ70_07273): general nucleoside transport system ATP-binding protein [K23537]
  rbsA_6 (NQZ70_09096): general nucleoside transport system ATP-binding protein [K23537]

This pathway is ABC transporters - Sorangium sp. So ce836.
KEGG pathway sorg02010
Class: Environmental Information Processing > Membrane transport
